A KEGG organism pathway
Organism: Pseudoalteromonas translucida KMM 520 (Prokaryotes > Bacteria > other Gammaproteobacteria > Pseudoalteromonas)
Genes are placed on KEGG's reference pathway by orthology. The organism may not use every step.

Genes:
- mutS (PTRA_a0777): DNA mismatch repair protein MutS [K03555]
- mutL (PTRA_a0286): DNA mismatch repair protein MutL [K03572]
- mutH (PTRA_a0842): DNA mismatch repair protein MutH [K03573]
- uvrD (PTRA_a0136): DNA helicase II / ATP-dependent DNA helicase PcrA [K03657; EC 5.6.2.4]
- sbcB (PTRA_a1539): exodeoxyribonuclease I [K01141; EC 3.1.11.1]
- xseA (PTRA_a0732): exodeoxyribonuclease VII large subunit [K03601; EC 3.1.11.6]
- xseB (PTRA_a2837): exodeoxyribonuclease VII small subunit [K03602; EC 3.1.11.6]
- recJ (PTRA_a0582): single-stranded-DNA-specific exonuclease [K07462; EC 3.1.-.-]
- ssb (PTRA_a1422): single-strand DNA-binding protein [K03111]
- ssb (PTRA_a3239): single-strand DNA-binding protein [K03111]
- dnaE (PTRA_a2475): DNA polymerase III subunit alpha [K02337; EC 2.7.7.7]
- dnaN (PTRA_a0002): DNA polymerase III subunit beta [K02338; EC 2.7.7.7]
- dnaX (PTRA_a1405): DNA polymerase III subunit gamma/tau [K02343; EC 2.7.7.7]
- holA (PTRA_a1183): DNA polymerase III subunit delta [K02340; EC 2.7.7.7]
- holB (PTRA_a2232): DNA polymerase III subunit delta' [K02341; EC 2.7.7.7]
- dnaQ (PTRA_a0671): DNA polymerase III subunit epsilon [K02342; EC 2.7.7.7]
- dnaQ (PTRA_a1806): DNA polymerase III subunit epsilon [K02342; EC 2.7.7.7]
- dnaQ (PTRA_a2388): DNA polymerase III subunit epsilon [K02342; EC 2.7.7.7]
- dnaQ (PTRA_a2433): DNA polymerase III subunit epsilon [K02342; EC 2.7.7.7]
- holC (PTRA_a2915): DNA polymerase III subunit chi [K02339; EC 2.7.7.7]
- ligA (PTRA_a1259): DNA ligase (NAD+) [K01972; EC 6.5.1.2]
- dam (PTRA_a3247): DNA adenine methylase [K06223; EC 2.1.1.72]

This pathway is Mismatch repair - Pseudoalteromonas translucida KMM 520.
KEGG pathway ptn03430
Class: Genetic Information Processing > Replication and repair
